One subsystem of ecModel_batch_curated (Yeast-Species-GEMs, ec_Naumovozyma_castellii_GEM), a genome-scale metabolic model of Naumovozyma castellii: 36 reactions and 23 genes.

1. catalase, EC 1.11.1.6
   2 hydrogen peroxide => 2 H2O + oxygen  (cytoplasm)
   Genes: G0VFC3_NAUCC

2. L-lactaldehyde:NADP+ 1-oxidoreductase, EC 1.1.1.-, 1.1.1.21, 1.1.1.265, 1.1.1.283
   H+ + methylglyoxal + NADPH => (S)-lactaldehyde + NADP(+)  (cytoplasm)
   Genes: NCAS0D03480 [G0VED8_NAUCC] or Naumovozyma_castellii@Seq_1452 or G0V6X6_NAUCC or NCAS0A03090 [G0V5X9_NAUCC] or NCAS0C05270 [G0VDF5_NAUCC] or NCAS0G03820 [G0VHG3_NAUCC] or NCAS0D02420 [G0VE32_NAUCC] or NCAS0H00790 [G0VIR3_NAUCC] or NCAS0A03400 [G0V608_NAUCC] or NCAS0D04850 [G0VES5_NAUCC] or NCAS0A07210 [G0V731_NAUCC] or NCAS0C05980 [G0VDM6_NAUCC] or G0VII4_NAUCC

3. phosphatidylinositol 4-kinase (1-16:0, 2-16:1), cell envelope, EC 2.7.1.67
   ATP + 1-phosphatidyl-1D-myo-inositol (1-16:0, 2-16:1) => H+ + ADP + 1-phosphatidyl-1D-myo-inositol 4-phosphate (1-16:0, 2-16:1)  (cell envelope)
   Genes: G0V7R2_NAUCC or G0V6Q5_NAUCC

4. PI 4-P 5-kinase (1-16:0, 2-16:1), cell envelope, EC 2.7.1.68
   ATP + 1-phosphatidyl-1D-myo-inositol 4-phosphate (1-16:0, 2-16:1) => H+ + ADP + 1-phosphatidyl-1D-myo-inositol 4,5-bisphosphate (1-16:0, 2-16:1)  (cell envelope)
   Genes: G0VBQ0_NAUCC

5. phosphatidylinositol 4-kinase (1-16:1, 2-16:1), cell envelope, EC 2.7.1.67
   ATP + 1-phosphatidyl-1D-myo-inositol (1-16:1, 2-16:1) => H+ + ADP + 1-phosphatidyl-1D-myo-inositol 4-phosphate (1-16:1, 2-16:1)  (cell envelope)
   Genes: G0V7R2_NAUCC or G0V6Q5_NAUCC

6. PI 4-P 5-kinase (1-16:1, 2-16:1), cell envelope, EC 2.7.1.68
   ATP + 1-phosphatidyl-1D-myo-inositol 4-phosphate (1-16:1, 2-16:1) => H+ + ADP + 1-phosphatidyl-1D-myo-inositol 4,5-bisphosphate (1-16:1, 2-16:1)  (cell envelope)
   Genes: G0VBQ0_NAUCC

7. phosphatidylinositol 4-kinase (1-18:0, 2-16:1), cell envelope, EC 2.7.1.67
   ATP + 1-phosphatidyl-1D-myo-inositol (1-18:0, 2-16:1) => H+ + ADP + 1-phosphatidyl-1D-myo-inositol 4-phosphate (1-18:0, 2-16:1)  (cell envelope)
   Genes: G0V7R2_NAUCC or G0V6Q5_NAUCC

8. PI 4-P 5-kinase (1-18:0, 2-16:1), cell envelope, EC 2.7.1.68
   ATP + 1-phosphatidyl-1D-myo-inositol 4-phosphate (1-18:0, 2-16:1) => H+ + ADP + 1-phosphatidyl-1D-myo-inositol 4,5-bisphosphate (1-18:0, 2-16:1)  (cell envelope)
   Genes: G0VBQ0_NAUCC

9. phosphatidylinositol 4-kinase (1-18:1, 2-16:1), cell envelope, EC 2.7.1.67
   ATP + 1-phosphatidyl-1D-myo-inositol (1-18:1, 2-16:1) => H+ + ADP + 1-phosphatidyl-1D-myo-inositol 4-phosphate (1-18:1, 2-16:1)  (cell envelope)
   Genes: G0V7R2_NAUCC or G0V6Q5_NAUCC

10. PI 4-P 5-kinase (1-18:1, 2-16:1), cell envelope, EC 2.7.1.68
   ATP + 1-phosphatidyl-1D-myo-inositol 4-phosphate (1-18:1, 2-16:1) => H+ + ADP + 1-phosphatidyl-1D-myo-inositol 4,5-bisphosphate (1-18:1, 2-16:1)  (cell envelope)
   Genes: G0VBQ0_NAUCC

11. phosphatidylinositol 4-kinase (1-16:0, 2-18:1), cell envelope, EC 2.7.1.67
   ATP + 1-phosphatidyl-1D-myo-inositol (1-16:0, 2-18:1) => H+ + ADP + 1-phosphatidyl-1D-myo-inositol 4-phosphate (1-16:0, 2-18:1)  (cell envelope)
   Genes: G0V7R2_NAUCC or G0V6Q5_NAUCC

12. PI 4-P 5-kinase (1-16:0, 2-18:1), cell envelope, EC 2.7.1.68
   ATP + 1-phosphatidyl-1D-myo-inositol 4-phosphate (1-16:0, 2-18:1) => H+ + ADP + 1-phosphatidyl-1D-myo-inositol 4,5-bisphosphate (1-16:0, 2-18:1)  (cell envelope)
   Genes: G0VBQ0_NAUCC

13. phosphatidylinositol 4-kinase (1-16:1, 2-18:1), cell envelope, EC 2.7.1.67
   ATP + 1-phosphatidyl-1D-myo-inositol (1-16:1, 2-18:1) => H+ + ADP + 1-phosphatidyl-1D-myo-inositol 4-phosphate (1-16:1, 2-18:1)  (cell envelope)
   Genes: G0V7R2_NAUCC or G0V6Q5_NAUCC

14. PI 4-P 5-kinase (1-16:1, 2-18:1), cell envelope, EC 2.7.1.68
   ATP + 1-phosphatidyl-1D-myo-inositol 4-phosphate (1-16:1, 2-18:1) => H+ + ADP + 1-phosphatidyl-1D-myo-inositol 4,5-bisphosphate (1-16:1, 2-18:1)  (cell envelope)
   Genes: G0VBQ0_NAUCC

15. phosphatidylinositol 4-kinase (1-18:0, 2-18:1), cell envelope, EC 2.7.1.67
   ATP + 1-phosphatidyl-1D-myo-inositol (1-18:0, 2-18:1) => H+ + ADP + 1-phosphatidyl-1D-myo-inositol 4-phosphate (1-18:0, 2-18:1)  (cell envelope)
   Genes: G0V7R2_NAUCC or G0V6Q5_NAUCC

16. PI 4-P 5-kinase (1-18:0, 2-18:1), cell envelope, EC 2.7.1.68
   ATP + 1-phosphatidyl-1D-myo-inositol 4-phosphate (1-18:0, 2-18:1) => H+ + ADP + 1-phosphatidyl-1D-myo-inositol 4,5-bisphosphate (1-18:0, 2-18:1)  (cell envelope)
   Genes: G0VBQ0_NAUCC

17. phosphatidylinositol 4-kinase (1-18:1, 2-18:1), cell envelope, EC 2.7.1.67
   ATP + 1-phosphatidyl-1D-myo-inositol (1-18:1, 2-18:1) => H+ + ADP + 1-phosphatidyl-1D-myo-inositol 4-phosphate (1-18:1, 2-18:1)  (cell envelope)
   Genes: G0V7R2_NAUCC or G0V6Q5_NAUCC

18. PI 4-P 5-kinase (1-18:1, 2-18:1), cell envelope, EC 2.7.1.68
   ATP + 1-phosphatidyl-1D-myo-inositol 4-phosphate (1-18:1, 2-18:1) => H+ + ADP + 1-phosphatidyl-1D-myo-inositol 4,5-bisphosphate (1-18:1, 2-18:1)  (cell envelope)
   Genes: G0VBQ0_NAUCC

19. PI 4-P 5-kinase (1-16:0, 2-16:1), nucleus, EC 2.7.1.68
   ATP + 1-phosphatidyl-1D-myo-inositol 4-phosphate (1-16:0, 2-16:1) => ADP + H+ + 1-phosphatidyl-1D-myo-inositol 4,5-bisphosphate (1-16:0, 2-16:1)  (nucleus)
   Genes: G0VBQ0_NAUCC

20. PI 4-P 5-kinase (1-16:1, 2-16:1), nucleus, EC 2.7.1.68
   ATP + 1-phosphatidyl-1D-myo-inositol 4-phosphate (1-16:1, 2-16:1) => ADP + H+ + 1-phosphatidyl-1D-myo-inositol 4,5-bisphosphate (1-16:1, 2-16:1)  (nucleus)
   Genes: G0VBQ0_NAUCC

21. PI 4-P 5-kinase (1-18:0, 2-16:1), nucleus, EC 2.7.1.68
   ATP + 1-phosphatidyl-1D-myo-inositol 4-phosphate (1-18:0, 2-16:1) => ADP + H+ + 1-phosphatidyl-1D-myo-inositol 4,5-bisphosphate (1-18:0, 2-16:1)  (nucleus)
   Genes: G0VBQ0_NAUCC

22. PI 4-P 5-kinase (1-18:1, 2-16:1), nucleus, EC 2.7.1.68
   ATP + 1-phosphatidyl-1D-myo-inositol 4-phosphate (1-18:1, 2-16:1) => ADP + H+ + 1-phosphatidyl-1D-myo-inositol 4,5-bisphosphate (1-18:1, 2-16:1)  (nucleus)
   Genes: G0VBQ0_NAUCC

23. PI 4-P 5-kinase (1-16:0, 2-18:1), nucleus, EC 2.7.1.68
   ATP + 1-phosphatidyl-1D-myo-inositol 4-phosphate (1-16:0, 2-18:1) => ADP + H+ + 1-phosphatidyl-1D-myo-inositol 4,5-bisphosphate (1-16:0, 2-18:1)  (nucleus)
   Genes: G0VBQ0_NAUCC

24. PI 4-P 5-kinase (1-16:1, 2-18:1), nucleus, EC 2.7.1.68
   ATP + 1-phosphatidyl-1D-myo-inositol 4-phosphate (1-16:1, 2-18:1) => ADP + H+ + 1-phosphatidyl-1D-myo-inositol 4,5-bisphosphate (1-16:1, 2-18:1)  (nucleus)
   Genes: G0VBQ0_NAUCC

25. PI 4-P 5-kinase (1-18:0, 2-18:1), nucleus, EC 2.7.1.68
   ATP + 1-phosphatidyl-1D-myo-inositol 4-phosphate (1-18:0, 2-18:1) => ADP + H+ + 1-phosphatidyl-1D-myo-inositol 4,5-bisphosphate (1-18:0, 2-18:1)  (nucleus)
   Genes: G0VBQ0_NAUCC

26. PI 4-P 5-kinase (1-18:1, 2-18:1), nucleus, EC 2.7.1.68
   ATP + 1-phosphatidyl-1D-myo-inositol 4-phosphate (1-18:1, 2-18:1) => ADP + H+ + 1-phosphatidyl-1D-myo-inositol 4,5-bisphosphate (1-18:1, 2-18:1)  (nucleus)
   Genes: G0VBQ0_NAUCC

27. 1,3-beta-glucan synthase (arm)
   UDP-D-glucose => pmet_r_0005  (cytoplasm)
   Genes: (G0VE27_NAUCC and G0VAQ8_NAUCC) or (G0V5M4_NAUCC and G0VAQ8_NAUCC) or (G0VKL8_NAUCC and G0VAQ8_NAUCC) or G0VE27_NAUCC or G0V5M4_NAUCC or G0VKL8_NAUCC

28. 1,3-beta-glucan synthase (No1)
   pmet_r_0005 [cytoplasm] + 2.0129e-05 prot_G0VAQ8 [cytoplasm] + 2.0129e-05 prot_G0VE27 [cytoplasm] => (1->3)-beta-D-glucan [cell envelope] + H+ [cytoplasm] + UDP [cytoplasm]
   Genes: G0VE27_NAUCC and G0VAQ8_NAUCC

29. 1,3-beta-glucan synthase (No2)
   pmet_r_0005 [cytoplasm] + 2.0129e-05 prot_G0VAQ8 [cytoplasm] + 2.0129e-05 prot_G0V5M4 [cytoplasm] => (1->3)-beta-D-glucan [cell envelope] + H+ [cytoplasm] + UDP [cytoplasm]
   Genes: G0V5M4_NAUCC and G0VAQ8_NAUCC

30. 1,3-beta-glucan synthase (No3)
   pmet_r_0005 [cytoplasm] + 2.0129e-05 prot_G0VAQ8 [cytoplasm] + 2.0129e-05 prot_G0VKL8 [cytoplasm] => (1->3)-beta-D-glucan [cell envelope] + H+ [cytoplasm] + UDP [cytoplasm]
   Genes: G0VKL8_NAUCC and G0VAQ8_NAUCC

31. 1,3-beta-glucan synthase (No4)
   pmet_r_0005 [cytoplasm] + 2.0129e-05 prot_G0VE27 [cytoplasm] => (1->3)-beta-D-glucan [cell envelope] + H+ [cytoplasm] + UDP [cytoplasm]
   Genes: G0VE27_NAUCC

32. 1,3-beta-glucan synthase (No5)
   pmet_r_0005 [cytoplasm] + 2.0129e-05 prot_G0V5M4 [cytoplasm] => (1->3)-beta-D-glucan [cell envelope] + H+ [cytoplasm] + UDP [cytoplasm]
   Genes: G0V5M4_NAUCC

33. 1,3-beta-glucan synthase (No6)
   pmet_r_0005 [cytoplasm] + 2.0129e-05 prot_G0VKL8 [cytoplasm] => (1->3)-beta-D-glucan [cell envelope] + H+ [cytoplasm] + UDP [cytoplasm]
   Genes: G0VKL8_NAUCC

34. catalase (No1)
   2 hydrogen peroxide [peroxisome] + 2.2222e-09 prot_G0VBK4 [cytoplasm] => 2 H2O [peroxisome] + oxygen [peroxisome]
   Genes: G0VBK4_NAUCC

35. glycerol-3-phosphate dehydrogenase (NAD) (No1)
   dihydroxyacetone phosphate + H+ + NADH + 7.1225e-07 prot_G0VK39 => glycerol 3-phosphate + NAD  (cytoplasm)
   Genes: NCAS0I02050 [G0VK39_NAUCC]

36. glycerol-3-phosphate dehydrogenase (NAD) (No1)
   dihydroxyacetone phosphate [mitochondrion] + H+ [mitochondrion] + NADH [mitochondrion] + 7.1225e-07 prot_G0VK39 [cytoplasm] => glycerol 3-phosphate [mitochondrion] + NAD [mitochondrion]
   Genes: NCAS0I02050 [G0VK39_NAUCC]

Genes: G0VFC3_NAUCC, NCAS0D03480, Naumovozyma_castellii@Seq_1452, G0V6X6_NAUCC, NCAS0A03090, NCAS0C05270, NCAS0G03820, NCAS0D02420, NCAS0H00790, NCAS0A03400, NCAS0D04850, NCAS0A07210, NCAS0C05980, G0VII4_NAUCC, G0V7R2_NAUCC, G0V6Q5_NAUCC, G0VBQ0_NAUCC, G0VE27_NAUCC, G0VAQ8_NAUCC, G0V5M4_NAUCC, G0VKL8_NAUCC, G0VBK4_NAUCC, NCAS0I02050

Subsystem: MAPK signaling pathway - yeast